Organism: Buceros rhinoceros silvestris. Proteins placed by automatic annotation (unreviewed entries).

Sub-pathway: isocitrate from oxaloacetate
Step 2 of 2: aconitate hydratase (EC 4.2.1.3). Genes: N320_02503 (A0A091I508)
  citrate = D-threo-isocitrate [RHEA:10336]

Sub-pathway: succinate from succinyl-CoA (ligase route)
Step 1 of 1: succinate--CoA ligase (ADP-forming) (EC 6.2.1.5). Genes: N320_01512 (A0A091GR35)
  succinate + ATP + CoA = succinyl-CoA + ADP + phosphate [RHEA:17661]
Step 1 of 1: succinate--CoA ligase (GDP-forming) (EC 6.2.1.4). Genes: N320_12893 (A0A091GTD1)
  GTP + succinate + CoA = succinyl-CoA + GDP + phosphate [RHEA:22120]

Sub-pathway: fumarate from succinate (eukaryal route)
Step 1 of 1: succinate dehydrogenase (EC 1.3.5.1). Genes: N320_05939 (A0A091HAW8)
  a quinone + succinate = fumarate + a quinol [RHEA:40523]

Sub-pathway: (S)-malate from fumarate
Step 1 of 1: fumarate hydratase (EC 4.2.1.2). Genes: N320_10832 (A0A091H2C6)
  (S)-malate = fumarate + H2O [RHEA:12460]

Pathway: tricarboxylic acid cycle (carbohydrate metabolism) in Buceros rhinoceros silvestris.
